EMBL GEMs Hydrogenophaga pseudoflava NBRC 102511: Valine, leucine, and isoleucine metabolism
Organism: Hydrogenophaga pseudoflava NBRC 102511
18 reactions and 18 genes.
The model file names no subsystems; reactions are grouped by the subsystem or pathway that their identifiers have in BiGG, VMH, KEGG or MetaCyc, so a group may be only a fragment of its pathway.

1. 3-hydroxyisobutyryl-CoA hydrolase (3HBCOAHL), EC 3.1.2.4
   H2O + (S)-3-Hydroxyisobutyryl-CoA -> CoA + H+ + 3-Hydroxy-2-methylpropanoate  (cytosol)
   Genes: WP_066151673.1

2. 3-hydroxyisobutyrate dehydrogenase (HIBDkt), EC 1.1.1.35
   NAD+ + 3-Hydroxy-2-methylpropanoate -> H+ + NADH + (S)-Methylmalonate semialdehyde  (cytosol)
   Genes: WP_066153475.1

3. Acetolactate synthase (ACLS), EC 2.2.1.6
   H+ + 2 Pyruvate -> (S)-2-Acetolactate + CO2  (cytosol)
   Genes: WP_066154740.1 or WP_066160915.1 or (WP_066151204.1 and WP_066151207.1)

4. Ketol-acid reductoisomerase (2,3-dihydroxy-3-methylbutanoate) (KARA1), EC 1.1.1.86
   (R)-2,3-Dihydroxy-3-methylbutanoate + NADP+ <-> (S)-2-Acetolactate + H+ + NADPH  (cytosol)
   Genes: WP_066151200.1

5. Acyl CoA dehydrogenase  isobutyryl CoA (ACOADH2), EC 1.3.99.2
   O2 + 2 Isobutyryl-CoA -> 2 H2O + 2 2-Methylprop-2-enoyl-CoA  (cytosol)
   Genes: WP_066152293.1

6. Dihydroxy-acid dehydratase (2,3-dihydroxy-3-methylbutanoate) (DHAD1), EC 4.2.1.9
   (R)-2,3-Dihydroxy-3-methylbutanoate -> 3-Methyl-2-oxobutanoate + H2O  (cytosol)
   Genes: WP_066150767.1 or WP_066151803.1

7. 2-isopropylmalate synthase (IPPS), EC 2.3.3.13
   3-Methyl-2-oxobutanoate + Acetyl-CoA + H2O -> 3-Carboxy-3-hydroxy-4-methylpentanoate + CoA + H+  (cytosol)
   Genes: WP_066151194.1

8. 2-isopropylmalate hydratase (IPPMIb), EC 4.2.1.33
   2-Isopropylmaleate + H2O <-> 3-Carboxy-3-hydroxy-4-methylpentanoate  (cytosol)
   Genes: WP_066149741.1 or (WP_066149735.1 and WP_066149741.1)

9. Valine transaminase (VALTA), EC 2.6.1.6
   2-Oxoglutarate + L-Valine <-> 3-Methyl-2-oxobutanoate + L-Glutamate  (cytosol)
   Genes: WP_066159979.1

10. Isoleucine transaminase (ILETA), EC 2.6.1.42
   2-Oxoglutarate + L-Isoleucine <-> (S)-3-Methyl-2-oxopentanoate + L-Glutamate  (cytosol)
   Genes: WP_066159979.1

11. Leucine transaminase (irreversible) (LEUTAi), EC 2.6.1.67
   4-Methyl-2-oxopentanoate + L-Glutamate -> 2-Oxoglutarate + L-Leucine  (cytosol)
   Genes: WP_066159979.1

12. 3-isopropylmalate dehydrogenase (IPMD), EC 1.1.1.85
   3-Carboxy-2-hydroxy-4-methylpentanoate + NAD+ -> 3-Carboxy-4-methyl-2-oxopentanoate + H+ + NADH  (cytosol)
   Genes: WP_066149732.1

13. 2-Oxo-4-methyl-3-carboxypentanoate decarboxylation (OMCDC), EC 1.1.1.85
   3-Carboxy-4-methyl-2-oxopentanoate + H+ -> 4-Methyl-2-oxopentanoate + CO2  (cytosol)
   Genes: none (spontaneous)

14. 3-isopropylmalate dehydratase (IPPMIa), EC 4.2.1.33
   3-Carboxy-2-hydroxy-4-methylpentanoate <-> 2-Isopropylmaleate + H2O  (cytosol)
   Genes: WP_066149741.1 or (WP_066149735.1 and WP_066149741.1)

15. L-threonine deaminase (THRD_L), EC 4.3.1.19
   L-Threonine -> 2-Oxobutanoate + Ammonium  (cytosol)
   Genes: WP_066152322.1 or WP_066152665.1 or WP_066160429.1

16. 2-aceto-2-hydroxybutanoate synthase (ACHBS), EC 2.2.1.6
   2-Oxobutanoate + H+ + Pyruvate -> (S)-2-Aceto-2-hydroxybutanoate + CO2  (cytosol)
   Genes: WP_066151204.1 and WP_066151207.1

17. Ketol-acid reductoisomerase (2-Acetolactate) (KARA2), EC 1.1.1.86
   (S)-2-Aceto-2-hydroxybutanoate + H+ + NADPH <-> (R)-2,3-Dihydroxy-3-methylpentanoate + NADP+  (cytosol)
   Genes: WP_066151200.1

18. Dihydroxy-acid dehydratase (2,3-dihydroxy-3-methylpentanoate) (DHAD2), EC 4.2.1.9
   (R)-2,3-Dihydroxy-3-methylpentanoate -> (S)-3-Methyl-2-oxopentanoate + H2O  (cytosol)
   Genes: WP_066150767.1 or WP_066151803.1